L-arginine biosynthesis in Danaus chrysippus

Class: Amino-acid biosynthesis. Proteins placed by automatic annotation (unreviewed entries).

Sub-pathway: L-arginine from L-ornithine and carbamoyl phosphate
Step 2 of 3: argininosuccinate synthase (EC 6.3.4.5). Genes: DCHRY22_LOCUS11468 (A0A8J2R247)
  L-citrulline + L-aspartate + ATP = 2-(N(omega)-L-arginino)succinate + AMP + diphosphate + H(+) [RHEA:10932]
